EMBL GEMs Halobacillus kuroshimensis DSM 18393: genome-scale metabolic model of Halobacillus kuroshimensis DSM 18393
Built automatically with CarveMe from the RefSeq genome (Machado et al. 2018, PMID 30192979).

The model has 1506 reactions, 1045 metabolites and 883 genes. Metabolites by compartment: cytosol 729, extracellular space 162, periplasm 154.
The model file names no subsystems; reactions are grouped by the subsystem or pathway that their identifiers have in BiGG, VMH, KEGG or MetaCyc, so a group may be only a fragment of its pathway.

Subsystems (reactions, genes):
- Exchange and demand reactions: 162, 0
- Transport, Inner Membrane: 114, 39
- Glycerophospholipid metabolism: 102, 12
- Transport: 100, 110
- Cofactor and Prosthetic Group Biosynthesis: 91, 95
- Alternate Carbon Metabolism: 89, 83
- Nucleotide Salvage Pathway: 88, 52
- Cell Envelope Biosynthesis: 73, 40
- Membrane Lipid Metabolism: 45, 26
- Transport, Outer Membrane Porin: 41, 0
- Transport, extracellular: 41, 45
- Arginine and proline metabolism: 26, 33
- Amino acids and related molecules: 25, 22
- Reactions with no subsystem: 25, 19
- Methionine Metabolism: 24, 19
- Purine and Pyrimidine Biosynthesis: 21, 22
- Murein Recycling: 20, 10
- Glycolysis / Gluconeogenesis: 20, 32
- Valine, leucine, and isoleucine metabolism: 19, 15
- Inorganic Ion Transport and Metabolism: 18, 11
- Tyrosine, Tryptophan, and Phenylalanine Metabolism: 17, 22
- Nucleotides and nucleic acids: 13, 8
- Citric Acid Cycle: 13, 16
- Cysteine Metabolism: 13, 20
- Threonine and Lysine Metabolism: 13, 20
- Carbohydrates and related molecules: 12, 11
- Pentose phosphate pathway: 12, 13
- Glycine and Serine Metabolism: 11, 14
- Murein Biosynthesis: 11, 5
- Folate Metabolism: 10, 12
- Histidine metabolism: 10, 10
- 4 hydroxyphenylacetate catabolism: 8, 3
- Oxidative Phosphorylation: 8, 20
- Valine, leucine and isoleucine degradation: 7, 9
- Anaplerotic Reactions: 7, 8
- Transport, Outer Membrane: 6, 0
- Aromatic Compounds Degradation, B Ketoadipate pathway: 6, 2
- Lipids: 6, 7
- Pyruvate metabolism: 6, 8
- Alanine and Aspartate Metabolism: 6, 8
- Nitrogen metabolism: 6, 2
- Lysine metabolism: 6, 4
- Vitamins and Cofactor Biosynthesis: 5, 3
- Methylglyoxal Metabolism: 5, 7
- Pyrimidine metabolism: 5, 4
- Glutamate metabolism: 5, 7
- NAD Metabolism: 5, 4
- Nucleotide Metabolism: 4, 4
- Sulfur metabolism: 4, 2
- Purine metabolism: 4, 4
- Membrane bioenergetics: 4, 9
- Phosphate and sulfur: 4, 2
- Galactose metabolism: 4, 2
- Glyoxylate and dicarboxylate metabolism: 4, 9
- Central Metabolism: 4, 6
- Glycolysis: 3, 2
- Fatty Acid Degradation: 3, 8
- Amino Acid Metabolism: 3, 3
- Glycerolipid metabolism: 3, 7
- Butanoate metabolism: 3, 3
- Fatty acid activation: 3, 3
- Fructose and mannose metabolism: 3, 4
- Starch and sucrose metabolism: 3, 2
- Glyoxylate Metabolism: 3, 4
- Fatty Acid Metabolism: 3, 1
- Pentose and glucuronate interconversions: 3, 2
- 1 2 Propanediol Catabolism: 2, 1
- PHAs Metabolism: 2, 1
- Propanoate metabolism: 2, 6
- Nucleotides: 2, 2
- Redox Metabolism: 2, 3
- Glycine, serine and threonine metabolism: 2, 4
- Alternate Carbon and Nitrogen source, Amines and Polyamines Metabolism: 2, 2
- Other Amino Acid Metabolism: 2, 3
- Secondary transporters: 2, 0
- Riboflavin metabolism: 2, 2
- Biomass and maintenance functions: 2, 3
- TCA cycle: 2, 2
- Gluconeogenesis: 2, 0
- Respiration: 2, 2
- Ubiquinone and other terpenoid-quinone biosynthesis: 1, 1
- Benzoate degradation: 1, 2
- Urea cycle and metabolism of amino groups: 1, 1
- Carbohydrate Metabolism: 1, 0
- Vitamins & Cofactor Biosynthesis: 1, 2
- Alternate Carbon, Butanediol Metabolism: 1, 3
- Pyruvate Met: 1, 1
- Purine metabolism (De novo): 1, 2
- Stickland Reaction: 1, 1
- Starch metabolism: 1, 1
- Aromatic Compound degradation: 1, 1
- Other function: 1, 1
- Folate biosynthesis: 1, 1
- Pyrimidine catabolism: 1, 1
- Methane metabolism: 1, 2
- Energy Metabolism: 1, 0
- Putative Transporters: 1, 1
- One carbon pool by folate: 1, 2
- Glycogen Metabolism: 1, 1
- Tyrosine metabolism: 1, 1
- Terpenoid backbone biosynthesis: 1, 1
- Channel-type facilitator: 1, 6
- Photosynthesis: 1, 1
- Inositol phosphate metabolism: 1, 1
- Inositol Metabolism: 1, 1
- Wood Ljungadhl Pathway: 1, 0
- Other: 1, 0
- Vitamin B6 metabolism: 1, 0
- Raffinose Metabolism: 1, 1
- PEP-dependent transporter: 1, 0
- Alanine, aspartate and glutamate metabolism: 1, 1
- Oxidoreduction of electron transfer metabolites: 1, 1
- SUCC transport: 1, 1
- Cofactor and Prosthetic Group Metabolism: 1, 7
- Thiamine metabolism: 1, 2
- Aminosugar metabolism: 1, 1
- UREA CYCLE: 1, 7

Biomass reaction Biomass reaction: 0.000215957 10-Formyltetrahydrofolate + 0.497466 L-Alanine + 0.000215957 S-Adenosyl-L-methionine + 0.286451 L-Arginine + 0.233442 L-Asparagine + 0.233442 L-Aspartate + 52.4155 ATP + 0.00504062 Calcium + 0.00504062 Chloride + 0.000557809 Coenzyme A + 9.68419e-05 Co2+ + 0.129292 CTP + 0.000686609 Cu2+ + 0.0886878 L-Cysteine + 0.0253397 DATP + 0.0261638 DCTP + 0.0261638 DGTP + 0.0253397 DTTP + 0.000215957 Flavin adenine dinucleotide oxidized + 0.00650293 Fe2+ + 0.00756142 Fe3+ + 0.254849 L-Glutamine + 0.254849 L-Glutamate + 0.59329 Glycine + 0.208303 GTP + 47.0666 H2O + 0.0917461 L-Histidine + 0.281354 L-Isoleucine + 0.189029 Potassium + 0.436303 L-Leucine + 0.332324 L-Lysine + 0.148832 L-Methionine + 0.00840103 Magnesium + 0.000215957 5,10-Methylenetetrahydrofolate + 0.000669178 Mn2+ + 9.68419e-05 Menaquinol 8 + 0.00177318 Nicotinamide adenine dinucleotide + 0.000432883 Nicotinamide adenine dinucleotide phosphate + 0.179414 L-Phenylalanine + 0.214074 L-Proline + 0.000215957 Pyridoxal 5'-phosphate + 0.000215957 Riboflavin + 0.208977 L-Serine + 0.004201 Sulfate + 0.000215957 5,6,7,8-Tetrahydrofolate + 0.000215957 Thiamine diphosphate + 0.245675 L-Threonine + 0.0550478 L-Tryptophan + 0.133541 L-Tyrosine + 0.0968419 Undecaprenyl-diphospho-N-acetylmuramoyl-(N-acetylglucosamine)-L-ala-D-glu-meso-2,6-diaminopimeloyl-D-ala-D-ala + 0.139553 UTP + 0.409798 L-Valine + 0.000330231 Zinc => 52.2462 ADP + 52.2462 H+ + 52.242 Phosphate + 0.749462 Diphosphate